Cytokine-cytokine receptor interaction - Charadrius vociferus (killdeer)
KEGG pathway cvf04060
Organism: Charadrius vociferus (killdeer) (Eukaryotes > Animals > Birds > other Neoaves)
Genes are placed on KEGG's reference pathway by orthology. The organism may not use every step.
Class: Environmental Information Processing > Signaling molecules and interaction

[Interactions and regulation (reference wiring, genes placed by orthology)]
IL6 activates IL6ST.
104292172 [IFNA]/104296060 [IFNA] activates the complex of IFNAR2 + IFNAR1.
CCL1 activates 104295282 [CCR8]/104295298 [CCR8] and ACKR4.
104289847 [CCL4]/104289866 [CCL4] activates 104295246 [CCR5]/104295247 [CCR5].
104288018 [IL8] group (104288018 [IL8], 104288315 [IL8], 104288316 [IL8], 104288319 [IL8]) activates 104288519 [CXCR2].
IL4 activates the complex of IL4R + IL2RG.
104292558 [IL7] activates the complex of IL7R + IL2RG.
IL12A/IL12B activates 104285534 [IL12RB2].
104287685 [IFNB] activates the complex of IFNAR2 + IFNAR1.
IFNG activates the complex of IFNGR2 + IFNGR1.
FASLG activates TNFRSF6B and FAS.
TGFB2 is linked to the complex of TGFBR1 + TGFBR2/104288491 [TGFBR2] (relation type not given).
TGFB3 is linked to the complex of TGFBR1 + TGFBR2/104288491 [TGFBR2] and the complex of ACVRL1 + TGFBR2/104288491 [TGFBR2] (relation type not given).
GDF15 is linked to TGFBR2/104288491 [TGFBR2] (relation type not given).
BMP2/104289801 [BMP2]/104282498 [BMP2] activates the complex of BMPR1A + ACVR2A, the complex of BMPR1A + ACVR2B, the complex of BMPR1A + BMPR2, the complex of ACVR2A + BMPR1B, the complex of BMPR1B + ACVR2B and the complex of BMPR2 + BMPR1B.
BMP4 activates the complex of BMPR1A + ACVR2A, the complex of BMPR1A + ACVR2B, the complex of BMPR1A + BMPR2, the complex of ACVR2A + BMPR1B, the complex of BMPR1B + ACVR2B and the complex of BMPR2 + BMPR1B.
GDF5 activates the complex of BMPR1A + ACVR2A, the complex of BMPR1A + ACVR2B, the complex of BMPR1A + BMPR2, the complex of ACVR2A + BMPR1B, the complex of BMPR1B + ACVR2B and the complex of BMPR2 + BMPR1B.
CCL17/104294827 [CCL17] activates CCR4.
CCL5 activates CCR4 and 104295246 [CCR5]/104295247 [CCR5].
IL15 activates the complex of IL15RA + IL2RG + IL2RB.
EBI3 activates IL6ST.
104282130 [IL1B] activates the complex of IL1RAP + 104284747 [IL1R1] and IL1R2.
TNFSF15 activates TNFRSF6B.
TNFSF10 activates 104285668 [TNFRSF10A_B].
GDF2 is linked to the complex of ACVRL1 + ACVR2A and the complex of ACVRL1 + BMPR2 (relation type not given).
BMP10 is linked to the complex of ACVRL1 + ACVR2A and the complex of ACVRL1 + BMPR2 (relation type not given).
BMP3 is linked to ACVR2B (relation type not given).
GDF7 activates the complex of BMPR1A + ACVR2A, the complex of BMPR1A + ACVR2B, the complex of BMPR1A + BMPR2, the complex of ACVR2A + BMPR1B, the complex of BMPR1B + ACVR2B and the complex of BMPR2 + BMPR1B.
BMP15 activates the complex of BMPR2 + BMPR1B.
104283214 [CXCL13]/104284213 [CXCL13] activates CXCR5.
CXCL12 activates CXCR4 and ACKR3.
LIF activates the complex of LIFR/104286502 [LIFR] + IL6ST.
IL18 activates the complex of IL18RAP + IL18R1.
EDA activates EDAR.
EDA activates EDA2R.
NGF activates NGFR.
GDF10 is linked to the complex of ACVR1B + ACVR2A (relation type not given).
104292002 [IL5] activates the complex of IL5RA + 104283652 [CSF2RB]/104283699 [CSF2RB].
IL4 activates IL4R, the complex of IL13RA1 + IL4R and the complex of IL4R + IL13RA2.
IL17A activates IL17RA.
TNFSF11 activates TNFRSF11B and TNFRSF11A.
TNFSF8 activates TNFRSF8.
INHBA is linked to the complex of ACVR1B + ACVR2A and the complex of ACVR1B + ACVR2B (relation type not given).
INHBB is linked to the complex of ACVR1B + ACVR2A, the complex of ACVR1B + ACVR2B, the complex of ACVR1C + ACVR2A and the complex of ACVR1C + ACVR2B (relation type not given).
GDF1 is linked to the complex of ACVR1B + ACVR2A, the complex of ACVR1B + ACVR2B, the complex of ACVR1C + ACVR2A and the complex of ACVR1C + ACVR2B (relation type not given).
NODAL is linked to the complex of ACVR1B + ACVR2A, the complex of ACVR1B + ACVR2B, the complex of ACVR1C + ACVR2A and the complex of ACVR1C + ACVR2B (relation type not given).
MSTN activates the complex of TGFBR1 + ACVR2B and the complex of ACVR1B + ACVR2B.
BMP5 activates the complex of ACVR2A + ACVR1, the complex of ACVR1 + ACVR2B, the complex of BMPR2 + ACVR1, the complex of BMPR1A + ACVR2A, the complex of BMPR1A + ACVR2B, the complex of BMPR1A + BMPR2, the complex of BMPR1B + ACVR2A, the complex of BMPR1B + ACVR2B and the complex of BMPR2 + BMPR1B.
BMP6 activates the complex of ACVR2A + ACVR1, the complex of ACVR1 + ACVR2B, the complex of BMPR2 + ACVR1, the complex of BMPR1A + ACVR2A, the complex of BMPR1A + ACVR2B, the complex of BMPR1A + BMPR2, the complex of BMPR1B + ACVR2A, the complex of BMPR1B + ACVR2B and the complex of BMPR2 + BMPR1B.
BMP7 activates the complex of ACVR2A + ACVR1, the complex of ACVR1 + ACVR2B, the complex of BMPR2 + ACVR1, the complex of BMPR1A + ACVR2A, the complex of BMPR1A + ACVR2B, the complex of BMPR1A + BMPR2, the complex of BMPR1B + ACVR2A, the complex of BMPR1B + ACVR2B and the complex of BMPR2 + BMPR1B.
104284456 [BMP8] activates the complex of ACVR2A + ACVR1, the complex of ACVR1 + ACVR2B, the complex of BMPR2 + ACVR1, the complex of BMPR1A + ACVR2A, the complex of BMPR1A + ACVR2B, the complex of BMPR1A + BMPR2, the complex of BMPR1B + ACVR2A, the complex of BMPR1B + ACVR2B and the complex of BMPR2 + BMPR1B.
104292295 [XCL] activates XCR1.
IL10 activates the complex of IL10RB + IL10RA.
104289941 [IL17F] activates IL17RA.
CD40LG activates CD40.
GDF9 is linked to the complex of ACVR1B + BMPR2 (relation type not given).
CCL20 activates CCR6.
CX3CL1 activates CX3CR1.
104285364 [GH] activates GHR.
PRL/104282757 [PRL] activates PRLR.
104289340 [IL20] activates the complex of IL20RA + IL20RB and IL20RB.
IL22 activates IL10RB.
IL16 activates 104293427 [CD4].
TNFSF13B activates TNFRSF17, TNFRSF13B and TNFRSF13C.
AMH is linked to ACVR1 and BMPR1A (relation type not given).
104288737 [IFNL2_3] activates IL10RB.
IL34 activates CSF1R.
CSF1 activates CSF1R.

[Genes]
CCL1 (104286600): LOW QUALITY PROTEIN: C-C motif chemokine 1 [K05514]
104289847: C-C motif chemokine 4 homolog [K12964]
104289866: C-C motif chemokine 4-like [K12964]
CCL17 (104294805): C-C motif chemokine 17 [K21083]
104294827: C-C motif chemokine 5-like [K21083]
CCL5 (104289845): C-C motif chemokine 5 [K12499]
CCL28 (104294567): C-C motif chemokine 28 [K05513]
CCL20 (104290753): C-C motif chemokine 20 [K14625]
104288018: growth-regulated alpha protein-like [K10030]
104288315: interleukin-8 isoform X1 [K10030]
104288316: interleukin-8-like [K10030]
104288319: interleukin-8-like [K10030]
104283214: interleukin-8-like [K10032]
104284213: interleukin-8-like [K10032]
CXCL12 (104289799): stromal cell-derived factor 1 [K10031]
CXCL14 (104291730): C-X-C motif chemokine 14 [K10033]
104292295: lymphotactin-like [K05507]
CX3CL1 (104294828): fractalkine [K05508]
IL4 (104291981): interleukin-4 [K05430]
104292558: uncharacterized protein LOC104292558 [K05431]
IL15 (104294560): interleukin-15 [K05433]
104292002: interleukin-5-like [K05428]
104285364: somatotropin [K05438]
PRL (104288088): prolactin isoform X1 [K05439]
104282757: prolactin-like [K05439]
THPO (104284993): thrombopoietin [K06854]
104287085: myelomonocytic growth factor-like [K05423]
IL6 (104281556): interleukin-6 [K05405]
IL12A (104285963): interleukin-12 subunit alpha [K05406]
IL12B (104283845): LOW QUALITY PROTEIN: interleukin-12 subunit beta [K05425]
EBI3 (104282768): interleukin-27 subunit beta [K24476]
LIF (104293817): leukemia inhibitory factor [K05419]
IL10 (104289282): interleukin-10 [K05443]
104289340: interleukin-20-like [K22667]
IL22 (104288924): interleukin-22 [K05445]
104288737: interferon lambda-3-like [K22669]
104292172: interferon alpha-13-like [K05414]
104296060: interferon beta-like [K05414]
104287685: interferon-like [K05415]
IFNG (104288925): interferon gamma [K04687]
104282130: interleukin-1 receptor antagonist protein-like [K04519]
IL18 (104284161): interleukin-18 isoform X1 [K05482]
IL17A (104289939): interleukin-17A [K05489]
104289941: interleukin-17F-like [K05494]
IL17B (104283836): interleukin-17B [K05490]
IL17D (104291397): interleukin-17D [K05492]
IL16 (104287407): pro-interleukin-16 [K22628]
IL34 (104284873): interleukin-34 [K22633]
CSF1 (104287802): macrophage colony-stimulating factor 1 [K05453]
FASLG (104293321): tumor necrosis factor ligand superfamily member 6 [K04389]
TNFSF15 (104289142): tumor necrosis factor ligand superfamily member 15 [K05478]
TNFSF10 (104285927): LOW QUALITY PROTEIN: tumor necrosis factor ligand superfamily member 10 [K04721]
EDA (104283556): ectodysplasin-A [K05480]
NGF (104289530): beta-nerve growth factor [K02582]
TNFSF11 (104293445): LOW QUALITY PROTEIN: tumor necrosis factor ligand superfamily member 11 [K05473]
TNFSF8 (104289141): tumor necrosis factor ligand superfamily member 8 [K05471]
CD40LG (104283520): CD40 ligand [K03161]
TNFSF13B (104292726): tumor necrosis factor ligand superfamily member 13B [K05476]
TGFB2 (104294674): transforming growth factor beta-2 [K13376]
TGFB3 (104288206): transforming growth factor beta-3 [K13377]
GDF15 (104292800): growth/differentiation factor 15 [K05504]
GDF2 (104289725): growth/differentiation factor 2 [K05503]
BMP10 (104282029): bone morphogenetic protein 10 [K22670]
BMP3 (104289099): bone morphogenetic protein 3 [K05496]
GDF10 (104289808): bone morphogenetic protein 3B [K22674]
MSTN (104290954): growth/differentiation factor 8 isoform X1 [K05497]
INHBA (104290338): inhibin beta A chain [K04667]
INHBB (104288508): inhibin beta B chain [K22687]
GDF1 (104288979): embryonic growth/differentiation factor 1 [K05495]
NODAL (104285850): nodal homolog [K04666]
GDF9 (104291455): growth/differentiation factor 9 [K22673]
INHBC (104282065): inhibin beta C chain [K22688]
AMH (104286461): muellerian-inhibiting factor [K04665]
104289801: bone morphogenetic protein 7-like [K21283]
BMP2 (104287383): bone morphogenetic protein 2 [K21283]
104282498: bone morphogenetic protein 2-like [K21283]
BMP4 (104294310): bone morphogenetic protein 4 [K04662]
GDF5 (104292687): growth/differentiation factor 5 [K04664]
GDF7 (104286721): growth/differentiation factor 7 [K20013]
BMP15 (104285044): bone morphogenetic protein 15 [K05498]
BMP5 (104281785): bone morphogenetic protein 5 [K04663]
BMP6 (104286792): bone morphogenetic protein 6 [K16620]
BMP7 (104293949): bone morphogenetic protein 7 [K16621]
104284456: bone morphogenetic protein 8A-like [K16622]
104295282: C-C chemokine receptor type 8-like [K04183]
104295298: C-C chemokine receptor type 8-like [K04183]
CCR9 (104295284): C-C chemokine receptor type 9 [K04184]
ACKR4 (104295239): atypical chemokine receptor 4 [K04186]
CCR7 (104290055): LOW QUALITY PROTEIN: C-C chemokine receptor type 7 [K04182]
CCR4 (104295263): C-C chemokine receptor type 4 [K04179]
104295246: C-C chemokine receptor type 5-like [K04180]
104295247: C-C chemokine receptor type 2-like [K04180]
CCR6 (104292140): C-C chemokine receptor type 6 [K04181]
104288519: LOW QUALITY PROTEIN: C-X-C chemokine receptor type 2-like [K05050]
CXCR5 (104296094): C-X-C chemokine receptor type 5 [K04190]
CXCR4 (104287977): C-X-C chemokine receptor type 4 [K04189]
ACKR3 (104288730): atypical chemokine receptor 3 [K04304]
CXCR6 (104295249): C-X-C chemokine receptor type 6 [K04191]
XCR1 (104295248): chemokine XC receptor 1 [K04193]
CX3CR1 (104295299): CX3C chemokine receptor 1 [K04192]
104284656: interleukin-2 receptor subunit alpha-like [K05068]
IL2RB (104283649): interleukin-2 receptor subunit beta [K05069]
IL2RG (104283545): cytokine receptor common subunit gamma [K05070]
IL4R (104295523): interleukin-4 receptor subunit alpha [K05071]
IL7R (104295012): interleukin-7 receptor subunit alpha [K05072]
IL15RA (104284667): interleukin-15 receptor subunit alpha [K05074]
IL21R (104295091): interleukin-21 receptor [K05075]
CRLF2 (104290347): cytokine receptor-like factor 2 [K05078]
104283652: cytokine receptor common subunit beta-like [K04738]
104283699: LOW QUALITY PROTEIN: cytokine receptor common subunit beta-like [K04738]
IL5RA (104284514): interleukin-5 receptor subunit alpha [K05067]
104290362: granulocyte-macrophage colony-stimulating factor receptor subunit alpha-like [K05066]
IL13RA1 (104283534): interleukin-13 receptor subunit alpha-1 [K05076]
IL13RA2 (104283609): interleukin-13 receptor subunit alpha-2 [K05077]
GHR (104294967): growth hormone receptor [K05080]
PRLR (104294988): prolactin receptor [K05081]
LEPR (104285504): leptin receptor [K05062]
IL6ST (104294995): interleukin-6 receptor subunit beta [K05060]
IL11RA (104290630): interleukin-11 receptor subunit alpha [K05056]
104285534: interleukin-12 receptor subunit beta-2-like [K05064]
IL31RA (104294994): interleukin-31 receptor subunit alpha [K22630]
CNTFR (104290610): ciliary neurotrophic factor receptor subunit alpha [K05059]
104286502: LOW QUALITY PROTEIN: leukemia inhibitory factor receptor-like [K05058]
LIFR (104294978): leukemia inhibitory factor receptor [K05058]
OSMR (104294977): oncostatin-M-specific receptor subunit beta [K05057]
IL10RA (104295036): interleukin-10 receptor subunit alpha [K05134]
IL10RB (104295201): interleukin-10 receptor subunit beta [K05135]
IL20RA (104284019): interleukin-20 receptor subunit alpha [K05136]
IL20RB (104283703): interleukin-20 receptor subunit beta [K05137]
IFNAR1 (104295200): interferon alpha/beta receptor 1 [K05130]
IFNAR2 (104295176): interferon alpha/beta receptor 2 [K05131]
IFNGR1 (104284052): interferon gamma receptor 1 [K05132]
IFNGR2 (104295175): interferon gamma receptor 2 [K05133]
104284747: interleukin-1 receptor type 1-like [K04386]
IL1RAP (104285029): interleukin-1 receptor accessory protein [K04723]
IL1R2 (104284748): interleukin-1 receptor type 2 [K04387]
104284746: interleukin-1 receptor type 1-like [K05172]
IL18R1 (104284712): interleukin-18 receptor 1 [K05173]
IL18RAP (104284745): LOW QUALITY PROTEIN: interleukin-18 receptor accessory protein [K05174]
IL33R (104284713): interleukin-1 receptor-like 1 isoform X1 [K05171]
IL17RA (104281707): interleukin-17 receptor A [K05164]
104284491: uncharacterized protein LOC104284491 [K05168]
104293427: uncharacterized protein LOC104293427 [K06454]
CSF1R (104293115): macrophage colony-stimulating factor 1 receptor [K05090; EC 2.7.10.1]
104281881: tumor necrosis factor receptor superfamily member 1A-like [K03158]
TNFRSF1B (104282952): tumor necrosis factor receptor superfamily member 1B [K05141]
TNFRSF6B (104293878): LOW QUALITY PROTEIN: tumor necrosis factor receptor superfamily member 6B [K05143]
FAS (104289797): tumor necrosis factor receptor superfamily member 6 [K04390]
104285668: tumor necrosis factor receptor superfamily member 10A-like [K04722]
TNFRSF21 (104286844): tumor necrosis factor receptor superfamily member 21 [K05157]
EDAR (104284695): tumor necrosis factor receptor superfamily member EDAR isoform X1 [K05162]
EDA2R (104282583): tumor necrosis factor receptor superfamily member 27 [K05163]
NGFR (104292795): LOW QUALITY PROTEIN: tumor necrosis factor receptor superfamily member 16 [K02583]
TNFRSF11B (104282861): tumor necrosis factor receptor superfamily member 11B [K05148]
TNFRSF11A (104286665): tumor necrosis factor receptor superfamily member 11A [K05147]
TNFRSF8 (104282953): tumor necrosis factor receptor superfamily member 8 [K05145]
CD40 (104293957): tumor necrosis factor receptor superfamily member 5 [K03160]
TNFRSF4 (104290479): tumor necrosis factor receptor superfamily member 4 [K05142]
TNFRSF18 (104290551): tumor necrosis factor receptor superfamily member 18 [K05154]
TNFRSF17 (104287846): tumor necrosis factor receptor superfamily member 17 [K05153]
TNFRSF13B (104290152): tumor necrosis factor receptor superfamily member 13B [K05150]
TNFRSF13C (104295514): tumor necrosis factor receptor superfamily member 13C [K05151]
TNFRSF19 (104291386): tumor necrosis factor receptor superfamily member 19 [K05155]
RELT (104291733): tumor necrosis factor receptor superfamily member 19L [K05156]
RELL2 (104282629): RELT-like protein 2 [K26541]
RELL1 (104288070): RELT-like protein 1 [K26541]
TGFBR1 (104295278): TGF-beta receptor type-1 [K04674; EC 2.7.11.30]
TGFBR2 (104283917): TGF-beta receptor type-2 [K04388; EC 2.7.11.30]
104288491: TGF-beta receptor type-2-like [K04388; EC 2.7.11.30]
ACVRL1 (104284798): serine/threonine-protein kinase receptor R3 [K13594; EC 2.7.11.30]
ACVR2A (104287627): activin receptor type-2A [K04670; EC 2.7.11.30]
BMPR2 (104291043): bone morphogenetic protein receptor type-2 [K04671; EC 2.7.11.30]
ACVR2B (104288899): activin receptor type-2B [K13596; EC 2.7.11.30]
ACVR1B (104284797): activin receptor type-1B [K13567; EC 2.7.11.30]
ACVR1C (104286819): activin receptor type-1C [K13568; EC 2.7.11.30]
ACVR1 (104286820): activin receptor type-1 isoform X1 [K04675; EC 2.7.11.30]
BMPR1A (104293525): bone morphogenetic protein receptor type-1A [K04673; EC 2.7.11.30]
BMPR1B (104284607): bone morphogenetic protein receptor type-1B [K13578; EC 2.7.11.30]
